Organism: Physcomitrium patens
Source: MapMan bin assignment (MapMan store resource 542)

Subgroup 1 (5):
pp3c20_5720v3.1, pp3c24_6460v3.1, pp3c17_13710v3.1, pp3c14_4980v3.1, pp3c15_9360v3.1

Subgroup 2 (9):
pp3c12_2070v3.1 pp3c22_6360v3.1 pp3c9_14600v3.1 pp3c19_2670v3.1 pp3c17_4370v3.1 pp3c15_9180v3.1 pp3c19_2720v3.1 pp3c22_6370v3.1 pp3c17_4375v3.1

MapMan bin: RNA biosynthesis > transcriptional regulation > NIN-like  transcription factor superfamily
Identifier: 15.5.6
Parent bin: RNA biosynthesis > transcriptional regulation
Child terms with annotated genes: RNA biosynthesis > transcriptional regulation > NIN-like  transcription factor superfamily > transcription factor (RKD) (5); RNA biosynthesis > transcriptional regulation > NIN-like  transcription factor superfamily > transcription factor (NLP) (9)
